glycolate and glyoxylate degradation II

Organism: Rosa multiflora
Source: RmultifloraCyc enzyme list, placed on PMN pathways by enzyme name (computationally predicted pathway/genome database)

Reactions in order:
1. an oxidized electron carrier + glycolate => a reduced two electron carrier + glyoxylate (EC 1.1.99.14; GLYCOLATEDEHYDRO-RXN)
   enzyme: glycolate dehydrogenase, encoded by RMU_SC0000144.1_G000017, RMU_SC0000775.1_G000016, RMU_CO8044804.1_G000001, RMU_SC0009634.1_G000008, RMU_CO8386717.1_G000001
2. acetyl-CoA + H2O + glyoxylate => H+ + (S)-malate + coenzyme A (EC 2.3.3.9; MALSYN-RXN)
   enzyme: malate synthase A, encoded by RMU_SC0030109.1_G000001, RMU_SC0030110.1_G000001, RMU_CO8381167.1_G000001

Genes (8): RMU_SC0000144.1_G000017, RMU_SC0000775.1_G000016, RMU_CO8044804.1_G000001, RMU_SC0009634.1_G000008, RMU_CO8386717.1_G000001, RMU_SC0030109.1_G000001, RMU_SC0030110.1_G000001, RMU_CO8381167.1_G000001

Identifier: GLYOXDEG-PWY
Synonyms: glyoxylate degradation
Pathway class: Glycolate Degradation
Evidence in the reference record: experimental

Summary (from the reference record of this pathway):
General background: Glycolate as an intermediate of the photorespiration pathway as well as glyoxylate an compound involved in the glyoxylate cycle are compounds that can branch off from those pathways. Both compounds are recycled as carbon and energy source in the glycolate and glyoxylate degradation (this pathway) which channels the metabolism towards the TCA cycle II (plants and fungi), the central component of carbohydrate metabolism. About the pathway: The two reactions of this pathway are embedded in other pathways as well (see photorespiration, glyoxylate cycle). The first step is catalyzed by glycolate dehydrogenase, the enzyme that oxidizes glycolate and forms glyoxylate. It has not been ruled out that the enzyme might be involved in other catalytic activities in vivo as well [PMID 14966218]. The second step is carried out by malate synthase, one of the key enzymes in the glyoxylate cycle. The enzyme has been identified in Arabidopsis and shown to be partially dispensable for lipid utilization and gluconeogenesis in Arabidopsis seedlings [PMID 15272001]. Usually the enzyme participates in storage lipid mobilization in germinating seeds and seedlings of higher plants by catalyzing the condensation of glyoxylate and acetyl coenzyme A to form malate [PMID 2914930].
